FoF1-type ATP synthase in Anaplasma phagocytophilum HZ

Genome GCF_000013125.1 (Alphaproteobacteria); 7 of 12 orthologous groups present.

- AtpA, FoF1-type ATP synthase, alpha subunit (COG0056; EC 7.1.2.2): APH_RS05425 (WP_011451346.1, 506 aa)
- AtpD, FoF1-type ATP synthase, beta subunit (COG0055; EC 7.1.2.2): APH_RS02160 (WP_020848888.1, 489 aa)
- AtpG, FoF1-type ATP synthase, gamma subunit (COG0224; EC 7.1.2.2): APH_RS02930 (WP_011450809.1, 285 aa), APH_RS03275 (WP_011450909.1, 183 aa)
- AtpH, FoF1-type ATP synthase, delta subunit (COG0712; EC 7.1.2.2): APH_RS05430 (WP_011451347.1, 180 aa)
- AtpC, FoF1-type ATP synthase, epsilon subunit (COG0355; EC 7.1.2.2): APH_RS02155 (WP_011450614.1, 128 aa)
- AtpB, FoF1-type ATP synthase, membrane subunit a (COG0356; EC 7.1.2.2): APH_RS04785 (WP_044104349.1, 226 aa)
- AtpE, FoF1-type ATP synthase, membrane subunit c/Archaeal/vacuolar-type H+-ATPase, subunit K (COG0636; EC 7.1.2.2): APH_RS04780 (WP_011451232.1, 74 aa)
Not found in this genome: AtpF (COG0711), AtpI (COG3312), AtpZ (COG5336), Atp1 (COG5756), AtpR (COG5757)
